Tetrahydrobiopterin metabolism in Turicibacter sanguinis ERR1022280
Subsystem of AGORA2 Turicibacter sanguinis ERR1022280, a genome-scale metabolic model of Turicibacter sanguinis ERR1022280, version 2.01. It holds 3 reactions and 3 genes.

reaction | equation | compartment | EC | gene rule | PMID
DHPR: 6, 7-Dihydropteridine Reductase | 6,7-dihydrobiopterin + H+ + NADH -> NAD+ + 5,6,7,8-tetrahydrobiopterin | cytosol | 1.5.1.34 | ERR1022280.contigs.RAST.CDS.2172 | -
GTPCI: GTP Cyclohydrolase I | GTP + H2O -> 7,8-dihydroneopterin 3-triphosphate(4-) + Formate + H+ | cytosol | 3.5.4.16 | ERR1022280.contigs.RAST.CDS.1666 or ERR1022280.contigs.RAST.CDS.2358 | -
r0398: NADPH:6, 7-Dihydropteridine Oxidoreductase Ec:1.5.1.34 | 6,7-dihydrobiopterin + H+ + NADPH -> NADP+ + 5,6,7,8-tetrahydrobiopterin | cytosol | - | ERR1022280.contigs.RAST.CDS.2172 | -